L-asparagine biosynthesis in Cyclobacterium qasimii

Class: Amino-acid biosynthesis. Proteins placed by automatic annotation (unreviewed entries).

Sub-pathway: L-asparagine from L-aspartate (ammonia route)
Step 1 of 1: aspartate--ammonia ligase (EC 6.3.1.1). Genes: asnA (CQA01_26480, A0A512CD24)
  L-aspartate + NH4(+) + ATP = L-asparagine + AMP + diphosphate + H(+) [RHEA:11372]
